MapMan bin: Cell wall organisation > cellulose > cellulose synthase complex (CSC) > CSC trafficking > regulatory protein (SHOU4)
Species: Elaeis guineensis
Database: MapMan bin assignment (PLAZA 5.0)
Identifier: 21.1.1.3.1
Parent bin: Cell wall organisation > cellulose > cellulose synthase complex (CSC) > CSC trafficking

Genes assigned to this bin (3):
- p5.00_sc00005_p0254
- p5.00_sc00019_p0213
- p5.00_sc00020_p0104
